# Multi-process regulation > Programmed Cell Death (PCD) system > vacuole-mediated cell death > metacaspase-like regulator (MCP1)

Organism: Salvia bowleyana
Source: MapMan bin assignment (PLAZA 5.0)

Genes assigned to this bin (6):
SalBow5G1316, SalBow6G0998, SalBow5G0730, SalBow5G2574, SalBow3G3752, SalBow5G4854

Identifier: 27.2.4.2
Parent bin: Multi-process regulation > Programmed Cell Death (PCD) system > vacuole-mediated cell death
